EMBL GEMs Cohnella kolymensis VKM B 2846: genome-scale metabolic model of Cohnella kolymensis VKM B 2846
Built automatically with CarveMe from the RefSeq genome (Machado et al. 2018, PMID 30192979).

The model has 1572 reactions, 1133 metabolites and 727 genes. Metabolites by compartment: cytosol 791, extracellular space 177, periplasm 165.
The model file names no subsystems; reactions are grouped by the subsystem or pathway that their identifiers have in BiGG, VMH, KEGG or MetaCyc, so a group may be only a fragment of its pathway.

Subsystems (reactions, genes):
- Exchange and demand reactions: 175, 0
- Cell Envelope Biosynthesis: 108, 42
- Transport, Inner Membrane: 102, 32
- Nucleotide Salvage Pathway: 96, 50
- Glycerophospholipid metabolism: 96, 11
- Cofactor and Prosthetic Group Biosynthesis: 93, 81
- Alternate Carbon Metabolism: 84, 88
- Transport: 83, 99
- Transport, Outer Membrane Porin: 73, 2
- Membrane Lipid Metabolism: 52, 19
- Transport, extracellular: 40, 22
- Arginine and proline metabolism: 30, 34
- Inorganic Ion Transport and Metabolism: 28, 12
- Methionine Metabolism: 22, 12
- Glycolysis / Gluconeogenesis: 21, 25
- Murein Recycling: 20, 9
- Reactions with no subsystem: 20, 18
- Amino acids and related molecules: 19, 14
- Purine and Pyrimidine Biosynthesis: 19, 16
- Tyrosine, Tryptophan, and Phenylalanine Metabolism: 19, 22
- Valine, leucine, and isoleucine metabolism: 16, 12
- Transport, Outer Membrane: 14, 2
- Cysteine Metabolism: 13, 16
- Pentose phosphate pathway: 12, 14
- Nucleotides and nucleic acids: 11, 6
- Carbohydrates and related molecules: 11, 9
- Threonine and Lysine Metabolism: 11, 11
- Pyruvate metabolism: 10, 9
- Histidine metabolism: 10, 13
- Aromatic Compound degradation: 10, 2
- Folate Metabolism: 10, 8
- Oxidative Phosphorylation: 9, 17
- Membrane Metabolism: 9, 1
- Murein Biosynthesis: 9, 5
- PHAs Metabolism: 8, 1
- Lipids: 7, 9
- Citric Acid Cycle: 7, 8
- Glycine and Serine Metabolism: 7, 9
- Aromatic Compounds Degradation, B Ketoadipate pathway: 6, 2
- Alanine and Aspartate Metabolism: 6, 8
- Fatty Acid Metabolism: 6, 0
- Anaplerotic Reactions: 6, 8
- Amino Acid Metabolism: 5, 3
- Sulfur metabolism: 5, 2
- Methylglyoxal Metabolism: 5, 8
- Valine, leucine and isoleucine degradation: 5, 4
- Fatty acid synthesis: 5, 2
- Glutamate metabolism: 5, 6
- 4 hydroxyphenylacetate catabolism: 4, 3
- Aromatic Compounds Degradation, Toluene Pathway: 4, 3
- Glycine, serine and threonine metabolism: 4, 1
- Pyrimidine metabolism: 4, 3
- Energy Metabolism: 4, 6
- Phosphate and sulfur: 4, 2
- Central Metabolism: 4, 5
- Glyoxylate and dicarboxylate metabolism: 4, 5
- Glycolysis: 3, 2
- Tyrosine metabolism: 3, 3
- Fatty Acid Degradation: 3, 6
- Glycerolipid metabolism: 3, 6
- Nitrogen metabolism: 3, 2
- Starch metabolism: 3, 2
- Starch and sucrose metabolism: 3, 2
- Pyrimidine catabolism: 3, 2
- Fatty acid activation: 3, 2
- Galactose metabolism: 3, 1
- Glyoxylate Metabolism: 3, 3
- Aromatic Acid Breakdown: 2, 1
- Nucleotide Metabolism: 2, 2
- Nucleotides: 2, 2
- Tryptophan metabolism: 2, 4
- Purine metabolism: 2, 1
- Alternate Carbon and Nitrogen source, Amines and Polyamines Metabolism: 2, 2
- Butanoate metabolism: 2, 2
- Membrane bioenergetics: 2, 2
- Secondary transporters: 2, 0
- Folate biosynthesis: 2, 2
- Riboflavin metabolism: 2, 2
- Fructose and mannose metabolism: 2, 5
- TCA cycle: 2, 4
- Vitamins and Cofactor Biosynthesis: 2, 1
- NAD Metabolism: 2, 3
- Biomass and maintenance functions: 2, 4
- Gluconeogenesis: 2, 0
- ATP-driven transport: 2, 0
- Benzoate degradation: 1, 2
- Urea cycle and metabolism of amino groups: 1, 1
- Vitamins & Cofactor Biosynthesis: 1, 1
- Propanoate metabolism: 1, 1
- Purine metabolism (De novo): 1, 2
- Stickland Reaction: 1, 1
- Redox Metabolism: 1, 1
- Cellulose Metabolism: 1, 1
- Other function: 1, 1
- Lysine biosynthesis: 1, 0
- UTP/CTP de novo Synthesis: 1, 1
- Methane metabolism: 1, 4
- One carbon pool by folate: 1, 1
- Putative Transporters: 1, 0
- Glycogen Metabolism: 1, 1
- Calvin cycle/Pentose phosphate pathway: 1, 0
- Glutathione metabolism: 1, 1
- Glycine, serine, alanine, and threonine metabolism: 1, 0
- Citrate cycle (TCA cycle): 1, 0
- Fatty acid elongation: 1, 2
- 1 2 Propanediol Catabolism: 1, 1
- Inositol Metabolism: 1, 1
- Nicotinate and nicotinamide metabolism: 1, 1
- Nitrite metabolism: 1, 1
- Vitamin B6 metabolism: 1, 0
- Raffinose Metabolism: 1, 1
- Alternate Carbon source: 1, 1
- Pentose and glucuronate interconversions: 1, 0
- Glycogen and sucrose metabolism: 1, 0
- Oxidoreduction of electron transfer metabolites: 1, 1
- SUCC transport: 1, 1
- Cofactor and Prosthetic Group Metabolism: 1, 4
- Aminosugar metabolism: 1, 1

Biomass reaction Biomass reaction: 0.000215957 10-Formyltetrahydrofolate + 0.497466 L-Alanine + 0.000215957 S-Adenosyl-L-methionine + 0.286451 L-Arginine + 0.233442 L-Asparagine + 0.233442 L-Aspartate + 52.4155 ATP + 0.00504062 Calcium + 0.00504062 Chloride + 0.000557809 Coenzyme A + 9.68419e-05 Co2+ + 0.129292 CTP + 0.000686609 Cu2+ + 0.0886878 L-Cysteine + 0.0253397 DATP + 0.0261638 DCTP + 0.0261638 DGTP + 0.0253397 DTTP + 0.000215957 Flavin adenine dinucleotide oxidized + 0.00650293 Fe2+ + 0.00756142 Fe3+ + 0.254849 L-Glutamine + 0.254849 L-Glutamate + 0.59329 Glycine + 0.208303 GTP + 47.0666 H2O + 0.0917461 L-Histidine + 0.281354 L-Isoleucine + 0.189029 Potassium + 0.436303 L-Leucine + 0.332324 L-Lysine + 0.148832 L-Methionine + 0.00840103 Magnesium + 0.000215957 5,10-Methylenetetrahydrofolate + 0.000669178 Mn2+ + 9.68419e-05 Menaquinol 8 + 0.00177318 Nicotinamide adenine dinucleotide + 0.000432883 Nicotinamide adenine dinucleotide phosphate + 0.179414 L-Phenylalanine + 0.214074 L-Proline + 0.000215957 Pyridoxal 5'-phosphate + 0.000215957 Riboflavin + 0.208977 L-Serine + 0.004201 Sulfate + 0.000215957 5,6,7,8-Tetrahydrofolate + 0.000215957 Thiamine diphosphate + 0.245675 L-Threonine + 0.0550478 L-Tryptophan + 0.133541 L-Tyrosine + 0.0968419 Undecaprenyl-diphospho-N-acetylmuramoyl-(N-acetylglucosamine)-L-ala-D-glu-meso-2,6-diaminopimeloyl-D-ala-D-ala + 0.139553 UTP + 0.409798 L-Valine + 0.000330231 Zinc => 52.2462 ADP + 52.2462 H+ + 52.242 Phosphate + 0.749462 Diphosphate